flavin biosynthesis I (bacteria and plants)

Organism: Streptococcus pneumoniae D39
Source: SPNE373153Cyc 17.0 (computationally predicted pathway/genome database)

Reactions in order:
1. 3 H2O + GTP => 2 H+ + diphosphate + 2,5-diamino-6-(5-phospho-D-ribosylamino)pyrimidin-4(3H)-one + formate (EC 3.5.4.25; GTP-CYCLOHYDRO-II-RXN)
   enzyme: GTP cyclohydrolase, encoded by SPD_1568; located in cytoplasm
   enzyme: 3,4-dihydroxy-2-butanone 4-phosphate synthase, encoded by ribB (SPD_0167); located in cytoplasm
2. H2O + 2,5-diamino-6-(5-phospho-D-ribosylamino)pyrimidin-4(3H)-one => 5-amino-6-(5-phospho-D-ribosylamino)uracil + ammonia (EC 3.5.4.26; RIBOFLAVINSYNDEAM-RXN)
   enzyme: diaminohydroxyphosphoribosylaminopyrimidine deaminase, encoded by ribD (SPD_0169); located in cytoplasm; evidence: computational, PMID 15189570
3. 5-amino-6-(5-phospho-D-ribosylamino)uracil + NADPH + H+ => 5-amino-6-(5-phospho-D-ribitylamino)uracil + NADP+ (EC 1.1.1.193; RIBOFLAVINSYNREDUC-RXN)
   enzyme: riboflavin biosynthesis protein RibD, encoded by ribD (SPD_0169); located in cytoplasm
4. 5-amino-6-(5-phospho-D-ribitylamino)uracil + H2O => 5-amino-6-(D-ribitylamino)uracil + phosphate (EC 3.1.3.104; RIBOPHOSPHAT-RXN)
   no enzyme is linked to this step in the database
5. D-ribulose 5-phosphate => H+ + formate + 1-deoxy-L-glycero-tetrulose 4-phosphate (EC 4.1.99.12; DIOHBUTANONEPSYN-RXN)
   enzyme: 3,4-dihydroxy-2-butanone 4-phosphate synthase, encoded by ribB (SPD_0167); located in cytoplasm; evidence: computational, PMID 15189570
6. 5-amino-6-(D-ribitylamino)uracil + 1-deoxy-L-glycero-tetrulose 4-phosphate => H+ + 6,7-dimethyl-8-(1-D-ribityl)lumazine + phosphate + 2 H2O (EC 2.5.1.78; LUMAZINESYN-RXN)
   enzyme: 6,7-dimethyl-8-ribityllumazine synthase, encoded by ribH (SPD_0166); located in cytoplasm
   follows step 4
7. H+ + 2 6,7-dimethyl-8-(1-D-ribityl)lumazine => 5-amino-6-(D-ribitylamino)uracil + riboflavin (EC 2.5.1.9; RIBOFLAVIN-SYN-RXN)
   enzyme: riboflavin synthase subunit alpha, encoded by ribE (SPD_0168); located in cytoplasm
8. riboflavin + ATP => H+ + FMN + ADP (EC 2.7.1.26; RIBOFLAVINKIN-RXN)
   enzyme: bifunctional riboflavin kinase/FMN adenylyltransferase, encoded by ribF (SPD_0994); located in cytoplasm
9. FMN + ATP + H+ => FAD + diphosphate (EC 2.7.7.2; FADSYN-RXN)
   enzyme: FMN adenylyltransferase, encoded by ribF (SPD_0994); located in cytoplasm; evidence: computational, PMID 15189570

Genes (6): SPD_1568, ribB, ribD, ribH, ribE, ribF

Identifier: RIBOSYN2-PWY
Synonyms: riboflavin, FMN and FAD biosynthesis; vitamin B2 biosynthesis
Pathway class: Flavin Biosynthesis
Evidence: computational
